Short day regulated expression of florigens

Organism: Panicum hallii ("FIL2")
Source: Plant Reactome R-PHA-8934108; GO: inflorescence development (GO:0010229)

Inferred computationally, by protein orthology, from the curated rice pathway; names of forms and residue numbers follow that pathway's proteins.

Parent pathway: Inflorescence development

Steps, following the curated links (steps without a link are placed after those that make their inputs):

Step 1: Formation of LC2:VIL2 complex
Reaction: GQ55_1G036400 + GQ55_3G424000 -> LC2:VIL2
Compartment: nucleoplasm
Where:
  LC2:VIL2 = complex of GQ55_1G036400, GQ55_3G424000

Step 2: Expression of LF
Outputs: GQ55_3G187000
Compartment: nucleoplasm
Inhibited by: LC2:VIL2

Step 3: Expression of Hd1 under short day photoperiod
Outputs: GQ55_4G197100
Compartment: nucleoplasm
Inhibited by: GQ55_3G187000
Next: step 4

Step 4: Expression of Ghd8 under short day photoperiod
Outputs: GQ55_6G050000
Compartment: nucleoplasm
Activated by: GQ55_4G197100

Step 5: Expression of MADS51 under short day photoperiod
Outputs: GQ55_5G036900
Compartment: nucleoplasm
Activated by: GQ55_2G214200

Step 6: Expression of COL13
Outputs: GQ55_2G473800
Compartment: nucleoplasm
Activated by: GQ55_9G500400

Step 7: Expression of COL4
Outputs: GQ55_1G295800
Compartment: nucleoplasm

Step 8: Expression of Ehd1 under short day photoperiod
Outputs: GQ55_9G223300
Compartment: nucleoplasm
Activated by: GQ55_6G050000 | GQ55_5G036900 | GQ55_6G004600 | GQ55_9G240100
Inhibited by: GQ55_2G473800 | GQ55_1G295800 | GQ55_9G114600

Step 9: Phosphorylation of Ehd1
Reaction: GQ55_9G223300 + ATP -> phospho-GQ55_9G223300 + ADP
Compartment: nucleoplasm
Where:
  phospho-GQ55_9G223300: with phosphorylated residue

Step 10: Homodimerization of phosphorylated Ehd1
Reaction: 2 phospho-GQ55_9G223300 -> Ehd1 homodimer
Compartment: nucleoplasm
Where:
  Ehd1 homodimer = complex of 2 phospho-GQ55_9G223300

Step 11: Expression of RFT1 under short day photoperiod
Outputs: Homologues of Hd3a
Compartment: nucleoplasm
Activated by: Ehd1 homodimer
Where:
  Homologues of Hd3a = any of GQ55_4G332500, GQ55_4G281300

Step 12: Homodimerization of HAF1
Reaction: 2 GQ55_7G307500 -> HAF1 homodimer
Compartment: nucleoplasm
Where:
  HAF1 homodimer = complex of 2 GQ55_7G307500

Step 13: Binding of HAF1 to Hd1
Reaction: HAF1 homodimer + GQ55_4G197100 -> Hd1:HAF1
Compartment: nucleoplasm
Catalyst: HAF1 homodimer, ubiquitin protein ligase activity
Where:
  Hd1:HAF1 = complex of HAF1 homodimer, GQ55_4G197100

Step 14: Ubiquitin mediated degradation of Hd1
Reaction: Hd1:HAF1 -> GQ55_4G197100 {ubiquitinylated lysine}
Compartment: nucleoplasm

Step 15: Expression of Hd3a under short day photoperiod
Outputs: Homologues of Hd3a
Compartment: nucleoplasm
Activated by: Hd1:HAL3
Inhibited by: Ehd1:RR1 heterodimer
Where:
  Hd1:HAL3 = complex of GQ55_4G306000, GQ55_4G197100
  Ehd1:RR1 heterodimer = complex of phospho-GQ55_9G223300, Ghost homologue of Phosphorylated RR1 at Asp-63

Step 16: Expression of MADS50 (ABA-independent)
Outputs: GQ55_9G636000
Compartment: nucleoplasm

Members (19): GQ55_1G036400, GQ55_1G295800, GQ55_2G214200, GQ55_2G473800, GQ55_3G187000, GQ55_3G424000, GQ55_4G197100, GQ55_4G281300, GQ55_4G306000, GQ55_4G332500, GQ55_5G036900, GQ55_6G004600, GQ55_6G050000, GQ55_7G307500, GQ55_9G114600, GQ55_9G223300, GQ55_9G240100, GQ55_9G500400, GQ55_9G636000